GDP-L-fucose biosynthesis via de novo pathway in Paxillus rubicundulus Ve08.2h10

Class: Nucleotide-sugar biosynthesis. Proteins placed by automatic annotation (unreviewed entries).

Other members. Genes: PAXRUDRAFT_828782 (A0A0D0DNX9)
